L-methionine biosynthesis via salvage pathway in Marinomonas pollencensis

Class: Amino-acid biosynthesis. Proteins placed by automatic annotation (unreviewed entries).

Sub-pathway: S-methyl-5-thio-alpha-D-ribose 1-phosphate from S-methyl-5'-thioadenosine (hydrolase route)
Step 1 of 2: adenosylhomocysteine nucleosidase (EC 3.2.2.9); methylthioadenosine nucleosidase (EC 3.2.2.16). Genes: mtnN (DFP81_11754, A0A3E0DG28)
  S-methyl-5'-thioadenosine + H2O = 5-(methylsulfanyl)-D-ribose + adenine [RHEA:13617]
  S-adenosyl-L-homocysteine + H2O = S-(5-deoxy-D-ribos-5-yl)-L-homocysteine + adenine [RHEA:17805]
  5'-deoxyadenosine + H2O = 5-deoxy-D-ribose + adenine [RHEA:29859]
